Cytoskeleton organisation > microfilament network > actin organisation
Sequoiadendron giganteum, MapMan bin assignment (PLAZA 5.0)

Identifier: 20.2.3
Parent bin: Cytoskeleton organisation > microfilament network
Child terms with annotated genes: Cytoskeleton organisation > microfilament network > actin organisation > regulator protein (SCAB) (1); Cytoskeleton organisation > microfilament network > actin organisation > regulator protein (CAP1) (1); Cytoskeleton organisation > microfilament network > actin organisation > regulator protein (WALLIN) (1)

Cytoskeleton organisation > microfilament network > actin organisation > regulator protein (SCAB) (1):
SEGI_37178

Cytoskeleton organisation > microfilament network > actin organisation > regulator protein (CAP1) (1):
SEGI_09930

Cytoskeleton organisation > microfilament network > actin organisation > regulator protein (WALLIN) (1):
SEGI_39497
